Clusters of the STRING functional association network
Organism: Bermanella marisrubri

Regulation of cell shape, and Reproduction: murB (UDP-N-acetylpyruvoylglucosamine reductase); ftsZ (Cell division protein FtsZ); ftsA (Cell division protein FtsA); ftsQ (Cell division protein); ddl (D-alanylalanine synthetase); murC (UDP-N-acetylmuramate--alanine ligase); murG (N-acetylglucosaminyl transferase); ftsW (Bacterial cell division membrane protein); murD (UDP-N-acetylmuramoylalanine--D-glutamate ligase); mraY (phospho-N-acetylmuramoyl-pentapeptide- transferase); murF (UDP-N-acetylmuramoylalanyl-D-glutamyl-2, 6-diaminopimelate--D-alanyl-D); murE (UDP-N-acetylmuramoylalanyl-D-glutamate-2, 6-diaminopimelate ligase); ftsI (Penicillin-binding protein 2); ftsL (Cell division protein, FtsL-like); mraW (S-adenosyl-methyltransferase); mraZ (COG2001 Uncharacterized protein conserved in bacteria); EAT10957.1 (Hypothetical protein); ftsB (Septum formation initiator); EAT11702.1 (3-octaprenyl-4-hydroxybenzoate carboxy-lyase); EAT11703.1 (Hypothetical protein); mpl (UDP-N-acetylmuramate:L-alanyl-gamma-D-glutamyl- meso-diaminopimelate l); murA (UDP-N-acetylglucosamine 1-carboxyvinyltransferase); EAT11096.1 (COG0388 Predicted amidohydrolase); EAT11097.1 (COG3164 Predicted membrane protein); Rng (COG1530 Ribonucleases G and E); EAT11099.1 (Maf-like protein); MreD (Rod shape-determining protein MreD); MreC (COG1792 Cell shape-determining protein); EAT11102.1 (Rod shape-determining protein MreB); EAT11633.1 (COG1686 D-alanyl-D-alanine carboxypeptidase); rlpA (Lipoprotein); MltB (COG2951 Membrane-bound lytic murein transglycosylase B); mrdB (Rod shape-determining protein RodA); mrdA (Cell division protein FtsI/penicillin-binding protein 2); MrcB (Penicillin-binding protein 1B); EAT12428.1 (COG5009 Membrane carboxypeptidase/penicillin-binding protein)
Peptidoglycan biosynthesis, and Reproduction: murB (UDP-N-acetylpyruvoylglucosamine reductase); ftsZ (Cell division protein FtsZ); ftsA (Cell division protein FtsA); ftsQ (Cell division protein); ddl (D-alanylalanine synthetase); murC (UDP-N-acetylmuramate--alanine ligase); murG (N-acetylglucosaminyl transferase); ftsW (Bacterial cell division membrane protein); murD (UDP-N-acetylmuramoylalanine--D-glutamate ligase); mraY (phospho-N-acetylmuramoyl-pentapeptide- transferase); murF (UDP-N-acetylmuramoylalanyl-D-glutamyl-2, 6-diaminopimelate--D-alanyl-D); murE (UDP-N-acetylmuramoylalanyl-D-glutamate-2, 6-diaminopimelate ligase); ftsI (Penicillin-binding protein 2); ftsL (Cell division protein, FtsL-like); mraW (S-adenosyl-methyltransferase); mraZ (COG2001 Uncharacterized protein conserved in bacteria); EAT10957.1 (Hypothetical protein); ftsB (Septum formation initiator); murA (UDP-N-acetylglucosamine 1-carboxyvinyltransferase); EAT11102.1 (Rod shape-determining protein MreB); EAT11633.1 (COG1686 D-alanyl-D-alanine carboxypeptidase); rlpA (Lipoprotein); MltB (COG2951 Membrane-bound lytic murein transglycosylase B); mrdB (Rod shape-determining protein RodA); mrdA (Cell division protein FtsI/penicillin-binding protein 2); MrcB (Penicillin-binding protein 1B); EAT12428.1 (COG5009 Membrane carboxypeptidase/penicillin-binding protein)
Peptidoglycan synthesis, and Reproduction: murB (UDP-N-acetylpyruvoylglucosamine reductase); ftsZ (Cell division protein FtsZ); ftsA (Cell division protein FtsA); ftsQ (Cell division protein); ddl (D-alanylalanine synthetase); murC (UDP-N-acetylmuramate--alanine ligase); murG (N-acetylglucosaminyl transferase); ftsW (Bacterial cell division membrane protein); murD (UDP-N-acetylmuramoylalanine--D-glutamate ligase); mraY (phospho-N-acetylmuramoyl-pentapeptide- transferase); murF (UDP-N-acetylmuramoylalanyl-D-glutamyl-2, 6-diaminopimelate--D-alanyl-D); murE (UDP-N-acetylmuramoylalanyl-D-glutamate-2, 6-diaminopimelate ligase); ftsI (Penicillin-binding protein 2); ftsL (Cell division protein, FtsL-like); mraW (S-adenosyl-methyltransferase); mraZ (COG2001 Uncharacterized protein conserved in bacteria); ftsB (Septum formation initiator); murA (UDP-N-acetylglucosamine 1-carboxyvinyltransferase)
Peptidoglycan synthesis: ftsZ (Cell division protein FtsZ); ftsA (Cell division protein FtsA); ddl (D-alanylalanine synthetase); murC (UDP-N-acetylmuramate--alanine ligase); murG (N-acetylglucosaminyl transferase); ftsW (Bacterial cell division membrane protein); murD (UDP-N-acetylmuramoylalanine--D-glutamate ligase); mraY (phospho-N-acetylmuramoyl-pentapeptide- transferase); murF (UDP-N-acetylmuramoylalanyl-D-glutamyl-2, 6-diaminopimelate--D-alanyl-D); murE (UDP-N-acetylmuramoylalanyl-D-glutamate-2, 6-diaminopimelate ligase); ftsI (Penicillin-binding protein 2)
Vancomycin resistance: ddl (D-alanylalanine synthetase); murG (N-acetylglucosaminyl transferase); ftsW (Bacterial cell division membrane protein); mraY (phospho-N-acetylmuramoyl-pentapeptide- transferase); murF (UDP-N-acetylmuramoylalanyl-D-glutamyl-2, 6-diaminopimelate--D-alanyl-D)
Mixed, incl. Carboxypeptidase, and Cell cycle protein: EAT11102.1 (Rod shape-determining protein MreB); EAT11633.1 (COG1686 D-alanyl-D-alanine carboxypeptidase); rlpA (Lipoprotein); MltB (COG2951 Membrane-bound lytic murein transglycosylase B); mrdB (Rod shape-determining protein RodA); mrdA (Cell division protein FtsI/penicillin-binding protein 2)
Mixed, incl. Maf-like protein, and Ribonuclease E/G: EAT11096.1 (COG0388 Predicted amidohydrolase); EAT11097.1 (COG3164 Predicted membrane protein); Rng (COG1530 Ribonucleases G and E); EAT11099.1 (Maf-like protein); MreD (Rod shape-determining protein MreD); MreC (COG1792 Cell shape-determining protein)
Mixed, incl. Peptidase M23, and Peptidase S26: EAT13318.1 (Peptidase M23B); EAT11516.1 (Membrane protein); EAT11765.1 (COG0232 dGTP triphosphohydrolase); LepB (COG0681 Signal peptidase I); anmK (Hypothetical protein); EAT10764.1 (Membrane protein); EAT10766.1 (Hypothetical protein); EAT12918.1 (Hypothetical protein); EAT12920.1 (COG4942 Membrane-bound metallopeptidase); EAT12921.1 (COG0793 Periplasmic protease); EAT12922.1 (COG2861 Uncharacterized protein conserved in bacteria); RsmD (Methyltransferase, putative); ftsE (Predicted ATPase involved in cell division); FtsX (Cell division protein)
Mixed, incl. Tail specific protease, and ABC transporter, lipoprotein release, LolD-like: EAT12918.1 (Hypothetical protein); EAT12920.1 (COG4942 Membrane-bound metallopeptidase); EAT12921.1 (COG0793 Periplasmic protease); EAT12922.1 (COG2861 Uncharacterized protein conserved in bacteria); RsmD (Methyltransferase, putative); ftsE (Predicted ATPase involved in cell division); FtsX (Cell division protein)
Mixed, incl. Vitamin B6 metabolism, and Flap endonuclease: Gap (COG0057 Glyceraldehyde-3-phosphate dehydrogenase/erythrose-4-phosphate); pdxB (Erythronate-4-phosphate dehydrogenase); EAT13648.1 (DNA polymerase I); EAT13649.1 (COG0515 Serine/threonine protein kinase); rhlB (ATP-dependent RNA helicase); EAT13651.1 (COG3101 Uncharacterized protein conserved in bacteria)
Mixed, incl. Lipoprotein localisation LolA/LolB/LppX, and tRNA synthetase class II core domain (G, H, P, S and T): EAT13402.1 (Cell division FtsK/SpoIIIE); lolA (Outer-membrane lipoprotein carrier protein precursor); EAT13404.1 (Hypothetical protein); crcB (Camphor resistance protein CrcB); serS (seryl-tRNA synthetase)
Histone-like DNA-binding protein, and Cold-shock (CSD) domain: ihfB (Integration host factor, beta subunit); EAT10976.1 (COG0776 Bacterial nucleoid DNA-binding protein); EAT10977.1 (Putative uracil-DNA glycosylase family protein); EAT10978.1 (Hypothetical protein); csrA (Carbon storage regulator); EAT12058.1 (Cold-shock DNA-binding domain family protein); slyX (COG2900 Uncharacterized protein conserved in bacteria); EAT12141.1 (COG1278 Cold shock proteins); EAT10701.1 (DNA-binding protein HU); ihfA (Integration host factor alpha subunit)
Bacterial (prokaryotic) histone like domain, and mRNA binding: ihfB (Integration host factor, beta subunit); csrA (Carbon storage regulator); EAT12058.1 (Cold-shock DNA-binding domain family protein); EAT10701.1 (DNA-binding protein HU); ihfA (Integration host factor alpha subunit)
